UDP-N-acetyl-alpha-D-glucosamine biosynthesis in Calyptomena viridis

Class: Nucleotide-sugar biosynthesis. Proteins placed by automatic annotation (unreviewed entries).

Sub-pathway: N-acetyl-alpha-D-glucosamine 1-phosphate from alpha-D-glucosamine 6-phosphate (route I)
Step 1 of 2: glucosamine-phosphate N-acetyltransferase (EC 2.3.1.4). Genes: Gnpnat1 (CALVIR_R13308, A0A851CHZ7)
  D-glucosamine 6-phosphate + acetyl-CoA = N-acetyl-D-glucosamine 6-phosphate + CoA + H(+) [RHEA:10292]
Step 2 of 2: phosphoacetylglucosamine mutase (EC 5.4.2.3). Genes: Pgm3 (CALVIR_R13729, A0A851CK52)
  N-acetyl-alpha-D-glucosamine 1-phosphate = N-acetyl-D-glucosamine 6-phosphate [RHEA:23804]

Sub-pathway: alpha-D-glucosamine 6-phosphate from D-fructose 6-phosphate
Step 1 of 1: glutamine--fructose-6-phosphate transaminase (isomerizing) (EC 2.6.1.16). Genes: Gfpt2 (CALVIR_R07260, A0A851C5B0), Gfpt1 (CALVIR_R04636, A0A851CTK3)
  D-fructose 6-phosphate + L-glutamine = D-glucosamine 6-phosphate + L-glutamate [RHEA:13237]
